AGORA2 Paeniclostridium sordellii W2946: Cholesterol metabolism
Organism: Paeniclostridium sordellii W2946
4 reactions and 5 genes.
Reactions are grouped by the subsystem they have in other AGORA2 strains.

1. Dimethylallyltranstransferase (DMATT), EC 2.5.1.1
   Dimethylallyl diphosphate + Isopentenyl diphosphate => Geranyl diphosphate + Diphosphate  (cytoplasm)
   Genes: Paeniclostridium_sordellii_W2946__.RAST.CDS.2537 and unknown genes

2. Geranyltranstransferase (GRTT), EC 2.5.1.10
   Geranyl diphosphate + Isopentenyl diphosphate => Farnesyl diphosphate + Diphosphate  (cytoplasm)
   Genes: Paeniclostridium_sordellii_W2946__.RAST.CDS.2537 and unknown genes

3. Farnesyltranstransferase (FRTT), EC 2.5.1.29
   Farnesyl diphosphate + Isopentenyl diphosphate => 2-trans,6-trans,10-trans-geranylgeranyl diphosphate(3-) + Diphosphate  (cytoplasm)
   Genes: Paeniclostridium_sordellii_W2946__.RAST.CDS.2793 or Paeniclostridium_sordellii_W2946__.RAST.CDS.2871

4. Farnesyltranstransferase (Trans, Trans, Cis-Geranylgeranyl Diphosphate-Generating) (FT), EC 2.5.1.-
   Farnesyl diphosphate + Isopentenyl diphosphate => Diphosphate + trans,trans,cis-Geranylgeranyl diphosphate  (cytoplasm)
   Genes: Paeniclostridium_sordellii_W2946__.RAST.CDS.171 or Paeniclostridium_sordellii_W2946__.RAST.CDS.2396